Agmatine biosynthesis in Meiothermus granaticius NBRC 107808

Class: Amine and polyamine biosynthesis. Proteins placed by automatic annotation (unreviewed entries).

Sub-pathway: agmatine from L-arginine
Step 1 of 1: arginine decarboxylase (EC 4.1.1.19). Genes: speA_2 (Mgrana_02101, A0A399F723)
  L-arginine + H(+) = agmatine + CO2 [RHEA:17641]
